Clusters of the STRING functional association network
Organism: Panicum hallii var. hallii

Ubiquinone biosynthesis: COQ6, GQ55_9G447900, COQ5, GQ55_7G328600, GQ55_5G387700, COQ3-2
Domain of unknown function (DUF4371), and Zinc finger in transposases and transcription factors: GQ55_9G232700, GQ55_5G276100, GQ55_3G410300, GQ55_1G222500, GQ55_1G369600
Putative cyclase, and Flavodoxin-like fold: GQ55_9G468500, GQ55_5G140900, GQ55_2G140300, GQ55_1G063700, GQ55_1G266000
Mixed, incl. Vitamin E metabolic process, and TRAF-type zinc finger: GQ55_6G181500, GQ55_4G084400, GQ55_4G110300, GQ55_3G473000, GQ55_2G410000, GQ55_1G292600, GQ55_1G354500
Chlorophyll metabolic process, and Ferrochelatase activity: GQ55_9G037500, GQ55_9G060600, GQ55_9G143900, GQ55_9G193800, GQ55_9G197400, GQ55_9G222200, GQ55_9G240500, GQ55_9G301900, GQ55_9G476100, GQ55_9G484800, GQ55_9G615200, GQ55_7G008800, GQ55_7G021000, GQ55_7G192000, GQ55_7G197500, GQ55_7G278800, GQ55_7G306600, GQ55_7G333000, GQ55_7G344800, GQ55_6G023900, GQ55_6G067000, GQ55_6G290400, GQ55_6G294500, GQ55_5G009800, GQ55_5G232900, GQ55_5G237400, GQ55_5G405600, GQ55_5G410000, GQ55_5G521700, GQ55_5G535500, GQ55_4G021500, GQ55_4G350800, GQ55_3G041000, GQ55_3G222100, GQ55_3G460000, GQ55_2G125300, GQ55_2G125400, GQ55_2G205200, GQ55_2G332600, GQ55_1G049600, GQ55_1G138900, GQ55_1G264700
Heme biosynthetic process, and Magnesium chelatase activity: GQ55_9G037500, GQ55_9G060600, GQ55_9G193800, GQ55_9G222200, GQ55_9G484800, GQ55_7G008800, GQ55_7G021000, GQ55_7G192000, GQ55_7G278800, GQ55_6G067000, GQ55_5G232900, GQ55_5G237400, GQ55_5G405600, GQ55_4G021500, GQ55_4G350800, GQ55_3G041000, GQ55_3G222100, GQ55_3G460000, GQ55_2G205200, GQ55_1G049600, GQ55_1G264700
Heme biosynthesis, and Magnesium chelatase activity: GQ55_9G037500, GQ55_9G060600, GQ55_9G222200, GQ55_9G484800, GQ55_7G008800, GQ55_7G021000, GQ55_7G192000, GQ55_7G278800, GQ55_6G067000, GQ55_5G237400, GQ55_5G405600, GQ55_4G350800, GQ55_3G041000, GQ55_3G460000, GQ55_2G205200, GQ55_1G264700
Porphyrin biosynthesis: GQ55_9G484800, GQ55_7G192000, GQ55_5G237400, GQ55_5G405600, GQ55_2G205200, GQ55_1G264700
Magnesium chelatase activity, and Methyltransferase domain: GQ55_9G037500, GQ55_7G008800, GQ55_7G021000, GQ55_4G350800, GQ55_3G041000
Protoporphyrinogen IX metabolic process: GQ55_9G193800, GQ55_5G232900, GQ55_4G021500, GQ55_3G222100, GQ55_1G049600
Chlorophyll catabolic process, and Protochlorophyllide reductase activity: GQ55_9G143900, GQ55_9G197400, GQ55_9G240500, GQ55_9G476100, GQ55_7G333000, GQ55_7G344800, GQ55_6G290400, GQ55_6G294500, GQ55_5G009800, GQ55_5G410000, GQ55_5G535500, GQ55_2G125300, GQ55_2G125400, GQ55_2G332600
Chlorophyll(ide) b reductase activity, and Chlorophyllase enzyme: GQ55_9G143900, GQ55_9G240500, GQ55_6G290400, GQ55_6G294500, GQ55_5G535500
Protochlorophyllide reductase activity, and Magnesium-protoporphyrin IX monomethyl ester (oxidative) cyclase activity: GQ55_9G197400, GQ55_9G476100, GQ55_7G333000, GQ55_5G410000, GQ55_2G125300
Mixed, incl. Malate metabolic process, and Pyruvate/Phosphoenolpyruvate kinase-like domain superfamily: GQ55_9G067100, GQ55_9G135300, GQ55_9G192600, GQ55_9G212900, GQ55_9G303900, GQ55_9G304000, GQ55_9G429700, GQ55_9G492200, GQ55_9G511400, GQ55_9G538200, GQ55_9G594300, GQ55_8G029000, GQ55_8G113600, GQ55_8G258800, GQ55_7G203200, GQ55_7G236800, GQ55_7G331900, GQ55_6G196500, GQ55_6G202000, GQ55_6G292100, GQ55_5G151000, GQ55_5G152800, GQ55_5G163400, GQ55_5G176000, GQ55_5G398400, GQ55_5G413400, GQ55_5G450200, GQ55_5G487600, GQ55_5G509200, GQ55_4G087700, GQ55_4G117900, GQ55_4G261300, GQ55_3G026600, GQ55_3G134600, GQ55_3G162000, GQ55_3G162100, GQ55_3G235100, GQ55_3G275900, GQ55_3G482000, GQ55_2G032900, GQ55_2G048000, GQ55_2G218800, GQ55_2G264900, GQ55_2G369100, GQ55_2G434400, GQ55_1G004500, GQ55_1G004600, GQ55_1G028300, GQ55_1G069400, GQ55_1G097600, GQ55_1G100800, GQ55_1G423600
Malate metabolic process, and Pyruvate/Phosphoenolpyruvate kinase-like domain superfamily: GQ55_9G067100, GQ55_9G192600, GQ55_9G212900, GQ55_9G303900, GQ55_9G304000, GQ55_9G429700, GQ55_9G538200, GQ55_9G594300, GQ55_8G029000, GQ55_8G258800, GQ55_7G236800, GQ55_6G202000, GQ55_6G292100, GQ55_5G151000, GQ55_5G152800, GQ55_5G176000, GQ55_5G398400, GQ55_5G450200, GQ55_5G509200, GQ55_4G117900, GQ55_4G261300, GQ55_3G026600, GQ55_3G162000, GQ55_3G162100, GQ55_3G275900, GQ55_3G482000, GQ55_2G048000, GQ55_2G218800, GQ55_2G264900, GQ55_2G434400, GQ55_1G028300, GQ55_1G069400, GQ55_1G097600, GQ55_1G100800, GQ55_1G423600
Malate metabolic process, and Alanine metabolic process: GQ55_9G067100, GQ55_9G192600, GQ55_9G212900, GQ55_9G303900, GQ55_9G304000, GQ55_9G594300, GQ55_8G029000, GQ55_8G258800, GQ55_7G236800, GQ55_6G202000, GQ55_6G292100, GQ55_5G151000, GQ55_5G176000, GQ55_5G398400, GQ55_5G509200, GQ55_4G117900, GQ55_4G261300, GQ55_3G162000, GQ55_3G162100, GQ55_3G482000, GQ55_2G048000, GQ55_2G218800, GQ55_2G264900, GQ55_2G434400, GQ55_1G028300, GQ55_1G069400, GQ55_1G097600, GQ55_1G423600
Malate metabolic process, and Alanine metabolic process: GQ55_9G067100, GQ55_9G303900, GQ55_9G304000, GQ55_9G594300, GQ55_8G258800, GQ55_7G236800, GQ55_6G202000, GQ55_6G292100, GQ55_5G151000, GQ55_5G398400, GQ55_5G509200, GQ55_4G117900, GQ55_3G162100, GQ55_3G482000, GQ55_2G264900, GQ55_2G434400, GQ55_1G028300, GQ55_1G069400, GQ55_1G097600, GQ55_1G423600
L-malate dehydrogenase activity, and 2-oxoglutarate metabolic process: GQ55_9G067100, GQ55_8G258800, GQ55_7G236800, GQ55_6G202000, GQ55_6G292100, GQ55_5G151000, GQ55_5G398400, GQ55_3G482000, GQ55_1G028300, GQ55_1G069400, GQ55_1G097600, GQ55_1G423600
Citrate synthase, and ATP citrate lyase citrate-binding: GQ55_8G258800, GQ55_7G236800, GQ55_5G398400, GQ55_1G028300, GQ55_1G069400
Alanine metabolism: GQ55_9G303900, GQ55_9G304000, GQ55_4G117900, GQ55_2G264900, GQ55_2G434400
Domain of unknown function (DUF4371), and Fasciclin domain: GQ55_9G245400, GQ55_9G359500, GQ55_4G354500, GQ55_3G446400, GQ55_1G056500
Malate dehydrogenase activity: GQ55_9G192600, GQ55_9G212900, GQ55_5G176000, GQ55_4G261300, GQ55_3G162000
Pyruvate, phosphate dikinase, and Phosphoenolpyruvate carboxykinase activity: GQ55_9G429700, GQ55_9G538200, GQ55_5G152800, GQ55_5G450200, GQ55_3G275900
Mixed, incl. Lactate dehydrogenase activity, and Pyruvate kinase, barrel domain: GQ55_9G135300, GQ55_9G492200, GQ55_8G113600, GQ55_7G331900, GQ55_6G196500, GQ55_5G163400, GQ55_5G487600, GQ55_4G087700, GQ55_3G134600, GQ55_3G235100, GQ55_2G032900, GQ55_2G369100, GQ55_1G004500, GQ55_1G004600
L-lactate dehydrogenase, and Malic oxidoreductase: GQ55_9G135300, GQ55_3G134600, GQ55_2G369100, GQ55_1G004500, GQ55_1G004600
Pyruvate decarboxylase activity, and Pyruvate kinase, active site: GQ55_9G492200, GQ55_7G331900, GQ55_5G487600, GQ55_4G087700, GQ55_3G235100
Citrate cycle (TCA cycle): GQ55_9G023800, GQ55_9G041800, GQ55_9G065200, GQ55_9G148600, GQ55_9G249000, GQ55_9G342600, GQ55_9G483800, GQ55_9G604900, GQ55_8G164900, GQ55_7G116800, GQ55_7G119500, GQ55_7G119800, GQ55_7G116900, GQ55_6G011000, GQ55_6G018800, GQ55_6G197400, GQ55_6G268800, GQ55_5G157500, GQ55_5G226600, GQ55_5G342600, GQ55_5G383900, GQ55_5G391200, GQ55_4G286800, GQ55_3G047500, GQ55_3G048600, GQ55_3G119300, GQ55_3G119800, GQ55_3G121800, GQ55_3G439000, GQ55_2G037000, GQ55_2G237400, GQ55_2G251200, GQ55_2G315800, GQ55_2G411100, GQ55_2G487500, GQ55_1G004400, GQ55_1G240100, GQ55_1G240500, GQ55_1G304900, GQ55_1G363600, GQ55_1G377500
Tricarboxylic acid cycle enzyme complex, and acetyl-CoA biosynthetic process from pyruvate: GQ55_9G023800, GQ55_9G041800, GQ55_9G065200, GQ55_9G148600, GQ55_9G342600, GQ55_9G483800, GQ55_8G164900, GQ55_7G116800, GQ55_7G119500, GQ55_7G116900, GQ55_6G011000, GQ55_6G018800, GQ55_6G197400, GQ55_6G268800, GQ55_5G157500, GQ55_5G226600, GQ55_5G342600, GQ55_5G383900, GQ55_5G391200, GQ55_4G286800, GQ55_3G047500, GQ55_3G048600, GQ55_3G119300, GQ55_3G119800, GQ55_3G121800, GQ55_3G439000, GQ55_2G037000, GQ55_2G237400, GQ55_2G251200, GQ55_2G315800, GQ55_2G411100, GQ55_2G487500, GQ55_1G004400, GQ55_1G240100, GQ55_1G304900, GQ55_1G377500
acetyl-CoA biosynthetic process from pyruvate, and Dihydrolipoyl dehydrogenase complex: GQ55_9G023800, GQ55_9G041800, GQ55_9G148600, GQ55_7G119500, GQ55_7G116900, GQ55_6G197400, GQ55_6G268800, GQ55_5G342600, GQ55_5G383900, GQ55_5G391200, GQ55_4G286800, GQ55_3G047500, GQ55_3G048600, GQ55_3G119300, GQ55_3G121800, GQ55_2G037000, GQ55_2G251200, GQ55_2G315800, GQ55_1G004400, GQ55_1G377500
acetyl-CoA biosynthetic process from pyruvate: GQ55_9G023800, GQ55_9G041800, GQ55_9G148600, GQ55_6G197400, GQ55_6G268800, GQ55_4G286800, GQ55_3G047500, GQ55_3G119300, GQ55_3G121800, GQ55_2G251200, GQ55_2G315800, GQ55_1G004400, GQ55_1G377500
S-acetyltransferase activity, and Mitochondrial pyruvate dehydrogenase complex: GQ55_6G197400, GQ55_6G268800, GQ55_3G119300, GQ55_1G004400, GQ55_1G377500
S-acetyltransferase activity, and Dihydrolipoamide dehydrogenase: GQ55_9G023800, GQ55_9G148600, GQ55_3G047500, GQ55_3G121800, GQ55_2G251200
Dihydrolipoyl dehydrogenase complex, and Lipoic acid binding: GQ55_7G119500, GQ55_7G116900, GQ55_5G342600, GQ55_5G383900, GQ55_5G391200, GQ55_3G048600, GQ55_2G037000
Tricarboxylic acid cycle enzyme complex, and Succinate dehydrogenase (ubiquinone) activity: GQ55_9G065200, GQ55_9G342600, GQ55_9G483800, GQ55_8G164900, GQ55_7G116800, GQ55_6G011000, GQ55_6G018800, GQ55_5G157500, GQ55_5G226600, GQ55_3G119800, GQ55_3G439000, GQ55_2G237400, GQ55_2G411100, GQ55_2G487500, GQ55_1G240100, GQ55_1G304900
Inner centromere protein, ARK-binding domain, and Zinc finger in transposases and transcription factors: GQ55_6G106600, GQ55_6G235900, GQ55_3G238900, GQ55_3G481800, GQ55_1G151700
succinate-CoA ligase complex, and Succinate dehydrogenase (ubiquinone) activity: GQ55_9G065200, GQ55_9G342600, GQ55_9G483800, GQ55_8G164900, GQ55_6G011000, GQ55_6G018800, GQ55_2G237400, GQ55_2G411100, GQ55_2G487500, GQ55_1G304900
succinate-CoA ligase complex, and Succinate dehydrogenase (ubiquinone) activity: GQ55_9G065200, GQ55_9G342600, GQ55_9G483800, GQ55_8G164900, GQ55_6G018800
CoA-ligase, and Succinate dehydrogenase (ubiquinone) activity: GQ55_6G011000, GQ55_2G237400, GQ55_2G411100, GQ55_2G487500, GQ55_1G304900
Tricarboxylic acid metabolic process, and Leucine biosynthetic process: GQ55_9G622700, GQ55_8G022700, GQ55_7G006800, GQ55_7G113600, GQ55_7G113700, GQ55_7G182700, GQ55_7G203600, GQ55_7G205700, GQ55_7G307800, GQ55_7G340200, GQ55_6G057400, GQ55_5G221200, GQ55_5G414500, GQ55_3G017300, GQ55_3G021100, GQ55_3G023900, GQ55_3G122600, GQ55_3G163400, GQ55_2G377200, GQ55_1G020000, GQ55_1G095300, GQ55_1G284900, GQ55_1G299600, GQ55_1G324500
Isocitrate/isopropylmalate dehydrogenase, and Leucine biosynthetic process: GQ55_9G622700, GQ55_7G006800, GQ55_7G182700, GQ55_7G203600, GQ55_7G205700, GQ55_7G307800, GQ55_7G340200, GQ55_6G057400, GQ55_5G221200, GQ55_5G414500, GQ55_3G021100, GQ55_3G023900, GQ55_3G163400, GQ55_1G020000, GQ55_1G095300, GQ55_1G284900, GQ55_1G324500
